Bacterial invasion of epithelial cells - Anser cygnoides (swan goose)
KEGG pathway acyg05100
Organism: Anser cygnoides (swan goose) (Eukaryotes > Animals > Birds > Anseriformes)
Derived from the reference map by orthology, which does not show that the pathway is active here.
Class: Human Diseases > Infectious disease: bacterial

Many pathogenic bacteria can invade phagocytic and non-phagocytic cells and colonize them intracellularly, then become disseminated to other cells. Invasive bacteria induce their own uptake by non-phagocytic host cells (e.g. epithelial cells) using two mechanisms referred to as zipper model and trigger model. Listeria, Staphylococcus, Streptococcus, and Yersinia are examples of bacteria that enter using the zipper model. These bacteria express proteins on their surfaces that interact with cellular receptors, initiating signalling cascades that result in close apposition of the cellular membrane around the entering bacteria. Shigella and Salmonella are the examples of bacteria entering cells using the trigger model. These bacteria use type III secretion systems to inject protein effectors that interact with the actin cytoskeleton.

[Interactions and regulation (reference wiring, genes placed by orthology)]
- CDH1 activates CTNNB1.
- CTNNB1 is linked to CTNNA3/CTNNA1/CTNNA2 and ARHGAP10 (relation type not given).
- ARHGAP10 activates ACTB/ACTG1/106044233 [ACTB_G1].
- CBL ubiquitinates MET.
- MET phosphorylates GAB1.
- GAB1 activates PIK3R3 group (PIK3R3, PIK3R1, PIK3R2, PIK3CA, PIK3CB, PIK3CD) and CRKL/CRK.
- CRKL/CRK activates DOCK1.
- DOCK1 activates RAC1.
- RAC1 activates WASF1/WASF2.
- WASF1/WASF2 activates ACTR2 group (ACTR2, ACTR3, ACTR3B, ARPC5L, ARPC5, ARPC4, ARPC3, ARPC1A, ARPC1B, ARPC2).
- ACTR2 group activates ACTB/ACTG1/106044233 [ACTB_G1].
- SRC activates CTTN/106048163 [CTTN] and PTK2.
- CTTN/106048163 [CTTN] activates DNM3/DNM1/DNM2.
- PTK2 activates BCAR1.
- BCAR1 phosphorylates PXN.
- PXN activates ACTB/ACTG1/106044233 [ACTB_G1].
- FN1 activates ITGA5/ITGB1.
- ITGA5/ITGB1 activates ILK.
- ILK phosphorylates PXN.
- ARHGEF26 activates RHOG/106037699 [RHOG].
- RHOG/106037699 [RHOG] activates ELMO1/ELMO2/ELMO3.
- ELMO1/ELMO2/ELMO3 activates DOCK1.
- WASL activates ACTR2 group.
- RHOA activates ACTB/ACTG1/106044233 [ACTB_G1].
- VCL activates ACTB/ACTG1/106044233 [ACTB_G1].

[Genes]
- PIK3CA (106032026): phosphatidylinositol 4,5-bisphosphate 3-kinase catalytic subunit alpha isoform [K00922; EC 2.7.1.153]
- PIK3CB (106040311): phosphatidylinositol 4,5-bisphosphate 3-kinase catalytic subunit beta isoform [K00922; EC 2.7.1.153]
- PIK3CD (106044285): phosphatidylinositol 4,5-bisphosphate 3-kinase catalytic subunit delta isoform isoform X2 [K00922; EC 2.7.1.153]
- DNM3 (106041566): dynamin-3 isoform X1 [K01528; EC 3.6.5.5]
- DNM1 (106047297): dynamin-1 isoform X1 [K01528; EC 3.6.5.5]
- CTNNB1 (106038331): catenin beta 1 [K02105]
- PIK3R3 (106033049): phosphatidylinositol 3-kinase regulatory subunit gamma isoform X3 [K02649]
- PIK3R1 (106042106): phosphatidylinositol 3-kinase regulatory subunit alpha isoform X3 [K02649]
- PIK3R2 (106045000): phosphatidylinositol 3-kinase regulatory subunit beta isoform X2 [K02649]
- RAC1 (106033506): Ras-related C3 botulinum toxin substrate 1 [K04392]
- CRKL (106031307): crk-like protein [K04438]
- CRK (106041393): adapter molecule crk isoform X1 [K04438]
- RHOA (106049491): Ras homolog gene family, member A [K04513]
- CLTA (106046481): clathrin light chain A [K04644]
- CLTB (106032692): clathrin light chain B [K04645]
- CLTCL1 (106031275): clathrin heavy chain [K04646]
- CLTC (106046852): clathrin heavy chain [K04646]
- CBL (106039784): E3 ubiquitin-protein ligase CBL [K04707; EC 2.3.2.27]
- MET (106042077): hepatocyte growth factor receptor [K05099; EC 2.7.10.1]
- CDH1 (106046593): cadherin 1, type 1, E-cadherin [K05689]
- CTNNA3 (106031127): catenin alpha [K05691]
- CTNNA1 (106034351): catenin alpha [K05691]
- CTNNA2 (106036750): catenin alpha [K05691]
- ACTB (106032077): actin beta/gamma 1 [K05692]
- 106044233: actin beta/gamma 1 [K05692]
- ACTG1 (106049407): actin beta/gamma 1 [K05692]
- VCL (106033076): vinculin [K05700]
- SRC (106040941): proto-oncogene tyrosine-protein kinase Src isoform X1 [K05704; EC 2.7.10.2]
- FN1 (106034457): fibronectin 1 [K05717]
- ITGB1 (106042674): integrin beta-1 isoform X2 [K05719]
- PTK2 (106043708): focal adhesion kinase 1 isoform X1 [K05725; EC 2.7.10.2]
- BCAR1 (106043124): breast cancer anti-estrogen resistance 1 [K05726]
- WASF2 (106047916): WAS protein family, member 2 [K05748]
- WASF1 (106032593): WAS protein family, member 1 [K05753]
- ARPC5L (106040731): actin related protein 2/3 complex, subunit 5 [K05754]
- ARPC5 (106042501): actin related protein 2/3 complex, subunit 5 [K05754]
- ARPC4 (136791588): actin related protein 2/3 complex, subunit 4 [K05755]
- ARPC3 (106031156): actin related protein 2/3 complex, subunit 3 [K05756]
- ARPC1A (106032082): actin related protein 2/3 complex, subunit 1A/1B [K05757]
- ARPC1B (106032177): actin related protein 2/3 complex, subunit 1A/1B [K05757]
- ARPC2 (106045905): actin related protein 2/3 complex, subunit 2 [K05758]
- PXN (106031356): paxillin [K05760]
- CTTN (106044658): cortactin [K06106]
- 106048163: cortactin [K06106]
- ILK (106049775): integrin-linked protein kinase [K06272; EC 2.7.11.1]
- CAV1 (106042074): caveolin 1 [K06278]
- SHC1 (106048510): SHC-transforming protein 1 isoform X1 [K06279]
- ITGA5 (125181877): integrin alpha 5 [K06484]
- 106037699: Ras homolog gene family, member G [K07863]
- RHOG (106048569): Ras homolog gene family, member G [K07863]
- GAB1 (106046685): GRB2-associated-binding protein 1 [K09593]
- ELMO1 (106044337): engulfment and cell motility protein 1 [K12366]
- CAV2 (106042050): caveolin 2 [K12958]
- CAV3 (106036683): caveolin 3 [K12959]
- DOCK1 (106038955): dedicator of cytokinesis protein 1 [K13708]
- MAD2L2 (106040234): mitotic spindle assembly checkpoint protein MAD2B [K13728]
- ARHGAP10 (106032236): Rho GTPase-activating protein 10 [K13736]
- CD2AP (106044509): CD2-associated protein [K13738]
- ARHGEF26 (106043541): Rho guanine nucleotide exchange factor 26 [K13744]
- SEPTIN12 (106033598): septin 3/9/12 [K16938]
- SEPTIN9 (106034694): septin 3/9/12 [K16938]
- SEPTIN3 (106046267): septin 3/9/12 [K16938]
- SEPTIN8 (106032753): septin 6/8/11 [K16939]
- SEPTIN6 (106037672): septin 6/8/11 [K16939]
- SEPTIN11 (106043947): septin 6/8/11 [K16939]
- 106031249: septin 2 [K16942]
- SEPTIN2 (106039254): septin 2 [K16942]
- ACTR2 (106044684): actin-related protein 2 [K17260]
- SHC2 (106049094): SHC-transforming protein 2 [K17447]
- SHC3 (106045108): SHC-transforming protein 3 isoform X2 [K17448]
- SHC4 (106033799): SHC-transforming protein 4 isoform X1 [K17449]
- ACTR3 (106039367): actin-related protein 3 [K18584]
- ACTR3B (106046946): actin-related protein 3 [K18584]
- ELMO2 (106047172): engulfment and cell motility protein 2 [K18985]
- ELMO3 (106033308): engulfment and cell motility protein 3 [K19241]
- DNM2 (106029339): LOW QUALITY PROTEIN: dynamin-2 [K23484; EC 3.6.5.5]
- WASL (106047627): neural Wiskott-Aldrich syndrome protein [K23612]
